One subsystem of 617123.56 (emmamglass/ProbioticsAndWomensHealth), a genome-scale metabolic model of Lachnoanaerobaculum umeaense: 7 reactions and 9 genes.
The model file names no subsystems; reactions are grouped by the subsystem or pathway that their identifiers have in BiGG, VMH, KEGG or MetaCyc, so a group may be only a fragment of its pathway.
Identifiers like lua:D4A81_03945 are KEGG genes, often of other species, which seem to stand in for this genome's matching genes.

reaction | equation | compartment | EC | gene rule | PMID
Complex_II | Succinate + Q ⇌ Fumarate + QH2 | cytosol | 1.3.5.1 | lua:D4A81_03945 or abae:CL176_02520 or caba:SBC2_75270 or spmi:K663_02400 | -
Fumarate Hydratase | L-Malate ⇌ H2O + Fumarate | cytosol | 4.2.1.2 | lua:D4A81_12270 | -
Citrate Synthase | H2O + Acetyl-CoA + Oxaloacetate → CoA + H+ + Citrate | cytosol | 2.3.3.1, 2.3.3.16, 2.3.3.3 | lua:D4A81_04335 or lua:D4A81_06885 | -
Aconitate Hydratase | Citrate ⇌ H2O + cis-Aconitate | cytosol | 4.2.1.3, 4.2.1.4 | lua:D4A81_05695 | -
Aconitate Hydratase, Cytoplasmic, Putative / Citrate Hydro-Lyase/Aconitase, Putative | cis-Aconitate + H2O ⇌ Isocitrate | cytosol | 4.2.1.3 | lua:D4A81_05695 | -
Isocitrate:Nadp+ Oxidoreductase | NADP + Isocitrate ⇌ NADPH + H+ + Oxalosuccinate | cytosol | 1.1.1.42 | lua:D4A81_08270 | -
IDH (ambiguous) | Oxalosuccinate + H+ → CO2 + 2-Oxoglutarate | cytosol | 1.1.1.42, 4.1.1.- | lua:D4A81_08270 | -

Subsystem: Citrate cycle (TCA cycle)